Ribosome 30S subunit in Flavivirga eckloniae ECD14

Genome GCF_002886045.1 (Bacteroidota); 21 of 21 orthologous groups present.

- RpsA, Ribosomal protein S1 (COG0539): C1H87_RS01580 (WP_102754140.1, 610 aa)
- RpsB, Ribosomal protein S2 (COG0052): C1H87_RS09645 (WP_102755603.1, 258 aa)
- RpsC, Ribosomal protein S3 (COG0092): C1H87_RS17210 (WP_102757002.1, 241 aa)
- RpsD, Ribosomal protein S4 or related protein (COG0522): C1H87_RS17305 (WP_102757017.1, 201 aa)
- RpsE, Ribosomal protein S5 (COG0098): C1H87_RS17265 (WP_102757011.1, 174 aa)
- RpsF, Ribosomal protein S6 (COG0360): C1H87_RS04605 (WP_102754689.1, 112 aa)
- RpsG, Ribosomal protein S7 (COG0049): C1H87_RS17165 (WP_102756995.1, 158 aa)
- RpsH, Ribosomal protein S8 (COG0096): C1H87_RS17250 (WP_102757008.1, 132 aa)
- RpsI, Ribosomal protein S9 (COG0103): C1H87_RS09640 (WP_102755602.1, 128 aa)
- RpsJ, Ribosomal protein S10 (COG0051): C1H87_RS17175 (WP_007650482.1, 101 aa)
- RpsK, Ribosomal protein S11 (COG0100): C1H87_RS17300 (WP_102757016.1, 127 aa)
- RpsL, Ribosomal protein S12 (COG0048): C1H87_RS17160 (WP_102756994.1, 124 aa)
- RpsM, Ribosomal protein S13 (COG0099): C1H87_RS17295 (WP_102757015.1, 124 aa)
- RpsN, Ribosomal protein S14 (COG0199): C1H87_RS17245 (WP_102757007.1, 89 aa)
- RpsO, Ribosomal protein S15P/S13E (COG0184): C1H87_RS06945 (WP_102755116.1, 89 aa)
- RpsP, Ribosomal protein S16 (COG0228): C1H87_RS15060 (WP_102756602.1, 185 aa)
- RpsQ, Ribosomal protein S17 (COG0186): C1H87_RS17225 (WP_054729566.1, 85 aa)
- RpsR, Ribosomal protein S18 (COG0238): C1H87_RS04600 (WP_019388303.1, 98 aa)
- RpsS, Ribosomal protein S19 (COG0185): C1H87_RS17200 (WP_054851677.1, 92 aa)
- RpsT, Ribosomal protein S20 (COG0268): C1H87_RS20070 (WP_102757523.1, 83 aa)
- RpsU, Ribosomal protein S21 (COG0828): C1H87_RS05885 (WP_102754924.1, 64 aa), C1H87_RS09060 (WP_102755495.1, 64 aa)
